TCA cycle in Celeribacter marinus IMCC 12053
Subsystem of EMBL GEMs Celeribacter marinus IMCC 12053, a genome-scale metabolic model of Celeribacter marinus IMCC 12053. It holds 3 reactions and 5 genes.
The model file names no subsystems; reactions are grouped by the subsystem or pathway that their identifiers have in BiGG, VMH, KEGG or MetaCyc, so a group may be only a fragment of its pathway.

1. Pyruvate carboxylase, EC 6.4.1.1
   ATP + Bicarbonate + Pyruvate => ADP + H+ + Oxaloacetate + Phosphate  (cytosol)
   Genes: WP_062215999.1

2. Pyruvate dehydrogenase (dihydrolipoamide dehydrogenase) reversible, EC 1.8.1.4
   NAD+ + Dihydrolipoamide => H+ + NADH + Lipoamide  (cytosol)
   Genes: WP_062215750.1 or WP_062220384.1 or WP_062220407.1

3. Oxoglutarate dehydrogenase (lipoamide), EC 1.2.4.2
   2-Oxoglutarate + H+ + Lipoamide <=> CO2 + S Succinyldihydrolipoamide  (cytosol)
   Genes: WP_062220378.1